Organism: Zostera marina
Source: MapMan bin assignment (PLAZA 5.0)

Genes assigned to this bin (1):
- Zosma06g11450

MapMan bin: Carbohydrate metabolism > sucrose metabolism > biosynthesis > sucrose-phosphate phosphatase
Identifier: 3.1.2.8
Parent bin: Carbohydrate metabolism > sucrose metabolism > biosynthesis
